A KEGG organism pathway
Organism: Chelonus insularis (Eukaryotes > Animals > Insects > Hymenoptera)
Projected from a reference pathway through KEGG orthologs, so not all of it need apply to this organism.

## Reaction sequence 1
1. Choline => Choline phosphate. ATP + Choline <=> ADP + Choline phosphate (R01021, EC 2.7.1.32). Catalysed by choline/ethanolamine kinase: 118063824.
2. Choline phosphate => CDP-choline. CTP + Choline phosphate <=> Diphosphate + CDP-choline (R01890, EC 2.7.7.15). Catalysed by choline-phosphate cytidylyltransferase: 118072456.
3. CDP-choline => Phosphatidylcholine. CDP-choline + 1,2-Diacyl-sn-glycerol <=> CMP + Phosphatidylcholine (R01321, EC 2.7.8.2). Catalysed by choline/ethanolamine phosphotransferase: bbc (118073407).

## Reaction sequence 2
1. Ethanolamine => Ethanolamine phosphate. ATP + Ethanolamine <=> ADP + Ethanolamine phosphate (R01468, EC 2.7.1.82). Catalysed by ethanolamine kinase: eas (118063629); choline/ethanolamine kinase: 118063824.
2. Ethanolamine phosphate => CDP-ethanolamine. CTP + Ethanolamine phosphate <=> Diphosphate + CDP-ethanolamine (R02038, EC 2.7.7.14). Catalysed by ethanolamine-phosphate cytidylyltransferase: Pect (118063876).
3. CDP-ethanolamine => Phosphatidylethanolamine. CDP-ethanolamine + 1,2-Diacyl-sn-glycerol <=> CMP + Phosphatidylethanolamine (R02057, EC 2.7.8.1). Catalysed by ethanolaminephosphotransferase: 118069023; choline/ethanolamine phosphotransferase: bbc.

## Reaction sequence 3 (genes listed for only part of it)
1. Phosphatidate => CDP-diacylglycerol. CTP + Phosphatidate <=> Diphosphate + CDP-diacylglycerol (R01799, EC 2.7.7.41). Catalysed by phosphatidate cytidylyltransferase: Cds (118073223).
2. CDP-diacylglycerol => Phosphatidylserine. Reaction R01800. No gene is listed for this step.
3. Phosphatidylserine => Phosphatidylethanolamine. Phosphatidylserine <=> Phosphatidylethanolamine + CO2 (R02055, EC 4.1.1.65). Catalysed by phosphatidylserine decarboxylase: Pisd (118064917).

## Further reactions
- Choline => Acetylcholine. Acetyl-CoA + Choline <=> CoA + Acetylcholine (R01023, EC 2.3.1.6). Catalysed by choline O-acetyltransferase: ChAT (118065572).
- Acetylcholine => Choline. Acetylcholine + H2O <=> Choline + Acetate (R01026, EC 3.1.1.7). Catalysed by acetylcholinesterase: Ace (118067008), 118069511.
- Phosphatidylcholine => Phosphatidate. Phosphatidylcholine + H2O <=> Phosphatidate + Choline (R01310, EC 3.1.4.4). Catalysed by phospholipase D1/2: Pld (118063654); phospholipase D3/4: 118071767.
- Phosphatidate => 1,2-Diacyl-sn-glycerol. Phosphatidate + H2O <=> 1,2-Diacyl-sn-glycerol + Orthophosphate (R02239, EC 3.1.3.4). Catalysed by phospholipid phosphatase: wun (118063861); diacylglycerol diphosphate phosphatase / phosphatidate phosphatase: 118063622, 118064615.
- 1,2-Diacyl-sn-glycerol => Phosphatidate. ATP + 1,2-Diacyl-sn-glycerol <=> ADP + Phosphatidate (R02240, EC 2.7.1.107). Catalysed by diacylglycerol kinase (ATP): Dgkepsilon (118063855), 118065084, rdgA (118068788), Dgk (118073699).
- Phosphatidylcholine => 1-Acyl-sn-glycero-3-phosphocholine. Phosphatidylcholine + H2O <=> 1-Acyl-sn-glycero-3-phosphocholine + Fatty acid (R01315, EC 3.1.1.4). Catalysed by secretory phospholipase A2: 118064275, GXIVsPLA2 (118073656); calcium-independent phospholipase A2: iPLA2-VIA (118066845).
- 1-Acyl-sn-glycero-3-phosphocholine => Phosphatidylcholine. Acyl-CoA + 1-Acyl-sn-glycero-3-phosphocholine <=> CoA + Phosphatidylcholine (R01318, EC 2.3.1.23). Catalysed by lysophosphatidylcholine acyltransferase / lyso-PAF acetyltransferase: LPCAT (118063982); lysophospholipid acyltransferase 5: nes (118074409).
- 1-Acyl-sn-glycero-3-phosphocholine => sn-Glycero-3-phosphocholine. 1-Acyl-sn-glycero-3-phosphocholine + H2O <=> sn-Glycero-3-phosphocholine + Fatty acid (R02746, EC 3.1.1.5). Catalysed by lysophospholipase III: 118071371; lysophospholipid hydrolase: sws (118072445).
- sn-Glycerol 3-phosphate <=> Glycerone phosphate. sn-Glycerol 3-phosphate + NAD+ <=> Glycerone phosphate + NADH + H+ (R00842, EC 1.1.1.8). Catalysed by glycerol-3-phosphate dehydrogenase (NAD+): 118069276, Gpdh1 (118069277).
- 1-Acyl-sn-glycerol 3-phosphate => Phosphatidate. Phosphatidate + CoA <=> 1-Acyl-sn-glycerol 3-phosphate + Acyl-CoA (R02241, EC 2.3.1.51). Catalysed by lysophosphatidate acyltransferase: Agpat1 (118064256); lysocardiolipin and lysophospholipid acyltransferase: 118065414; lysophosphatidic acid acyltransferase / lysophosphatidylinositol acyltransferase: 118066796.
- sn-Glycerol 3-phosphate <=> Glycerone phosphate. sn-Glycerol 3-phosphate + FAD <=> Glycerone phosphate + FADH2 (R00848, EC 1.1.5.3). Catalysed by glycerol-3-phosphate dehydrogenase: Gpo1 (118068889).
- sn-Glycerol 3-phosphate => 1-Acyl-sn-glycerol 3-phosphate. sn-Glycerol 3-phosphate + Acyl-CoA <=> 1-Acyl-sn-glycerol 3-phosphate + CoA (R00851, EC 2.3.1.15). Catalysed by glycerol-3-phosphate O-acyltransferase 3/4: Gpat4 (118074844).
- Phosphatidylcholine => Phosphatidylserine. Phosphatidylcholine + L-Serine <=> Phosphatidylserine + Choline (R07377). Catalysed by phosphatidylserine synthase 1: l(3)77CDf (118071759).
- 2-Acyl-sn-glycero-3-phosphocholine => sn-Glycero-3-phosphocholine. 2-Acyl-sn-glycero-3-phosphocholine + H2O <=> sn-Glycero-3-phosphocholine + Fatty acid (R02747, EC 3.1.1.5). Catalysed by lysophospholipase II: Apt1 (118068900); lysophospholipid hydrolase: sws.
- Phosphatidylethanolamine => Phosphatidate. Phosphatidylethanolamine + H2O <=> Ethanolamine + Phosphatidate (R02051, EC 3.1.4.4). Catalysed by phospholipase D1/2: Pld; phospholipase D3/4: 118071767.
- Phosphatidylethanolamine => Ethanolamine phosphate + 1,2-Diacyl-sn-glycerol. Phosphatidylethanolamine + H2O <=> 1,2-Diacyl-sn-glycerol + Ethanolamine phosphate (R02052, EC 3.1.4.62). Catalysed by sphingomyelin synthase / ceramide phosphoethanolamine synthase / phosphatidylethanolamine phospholipase C: 118072811; ceramide phosphoethanolamine synthase / phosphatidylethanolamine phospholipase C: SMSr (118068720).
- Ethanolamine phosphate => Acetaldehyde. Ethanolamine phosphate + H2O <=> Acetaldehyde + Ammonia + Orthophosphate (R00748, EC 4.2.3.2). Catalysed by ethanolamine-phosphate phospho-lyase: 118064953.
- Phosphatidylethanolamine => 1-Acyl-sn-glycero-3-phosphoethanolamine. Phosphatidylethanolamine + H2O <=> 1-Acyl-sn-glycero-3-phosphoethanolamine + Fatty acid (R02053, EC 3.1.1.4). Catalysed by secretory phospholipase A2: 118064275, GXIVsPLA2; calcium-independent phospholipase A2: iPLA2-VIA.
- 1-Acyl-sn-glycero-3-phosphoethanolamine => sn-Glycero-3-phosphoethanolamine. 1-Acyl-sn-glycero-3-phosphoethanolamine + H2O <=> Fatty acid + sn-Glycero-3-phosphoethanolamine (R03416, EC 3.1.1.5). Catalysed by lysophospholipid hydrolase: sws.
- 1-Acyl-sn-glycero-3-phosphoethanolamine => Phosphatidylethanolamine. Phosphatidylethanolamine + CoA <=> 1-Acyl-sn-glycero-3-phosphoethanolamine + Acyl-CoA (R04480, EC 2.3.1.23). Catalysed by lysophospholipid acyltransferase 5: nes.
- 2-Acyl-sn-glycero-3-phosphoethanolamine => sn-Glycero-3-phosphoethanolamine. 2-Acyl-sn-glycero-3-phosphoethanolamine + H2O <=> Fatty acid + sn-Glycero-3-phosphoethanolamine (R03417, EC 3.1.1.5). Catalysed by lysophospholipase II: Apt1; lysophospholipid hydrolase: sws.
- CDP-diacylglycerol => Phosphatidylglycerophosphate. CDP-diacylglycerol + sn-Glycerol 3-phosphate <=> CMP + Phosphatidylglycerophosphate (R01801, EC 2.7.8.5). Catalysed by CDP-diacylglycerol---glycerol-3-phosphate 3-phosphatidyltransferase: PGS1 (118063923).
- CDP-diacylglycerol + Phosphatidylglycerol => Cardiolipin. Phosphatidylglycerol + CDP-diacylglycerol <=> Cardiolipin + CMP (R02030, EC 2.7.8.41). Catalysed by cardiolipin synthase (CMP-forming): CLS (118066365).
- Monolysocardiolipin => Cardiolipin. Acyl-CoA + Monolysocardiolipin <=> CoA + Cardiolipin (R09037, EC 2.3.1.-). Catalysed by monolysocardiolipin acyltransferase: Taz (118067821); lysocardiolipin and lysophospholipid acyltransferase: 118065414.
- CDP-diacylglycerol => 1-Phosphatidyl-D-myo-inositol. CDP-diacylglycerol + myo-Inositol <=> CMP + 1-Phosphatidyl-D-myo-inositol (R01802, EC 2.7.8.11). Catalysed by CDP-diacylglycerol--inositol 3-phosphatidyltransferase: Pis (118067465).
- 1-Acylglycerophosphoinositol => 1-Phosphatidyl-D-myo-inositol. Acyl-CoA + 1-Acylglycerophosphoinositol <=> CoA + 1-Phosphatidyl-D-myo-inositol (R09034, EC 2.3.1.-). Catalysed by lysocardiolipin and lysophospholipid acyltransferase: 118065414; lysophosphatidic acid acyltransferase / lysophosphatidylinositol acyltransferase: 118066796.
- 1-Acyl-sn-glycero-3-phosphoserine => Phosphatidylserine. Acyl-CoA + 1-Acyl-sn-glycero-3-phosphoserine <=> CoA + Phosphatidylserine (R09035, EC 2.3.1.-). Catalysed by lysophospholipid acyltransferase 5: nes.
- 1-Acyl-sn-glycero-3-phosphoglycerol => Phosphatidylglycerol. Acyl-CoA + 1-Acyl-sn-glycero-3-phosphoglycerol <=> CoA + Phosphatidylglycerol (R09036, EC 2.3.1.-). Catalysed by lysophosphatidylcholine acyltransferase / lyso-PAF acetyltransferase: LPCAT; lysocardiolipin and lysophospholipid acyltransferase: 118065414; lysophosphatidylglycerol acyltransferase 1: 118069598.

Name of this pathway: Glycerophospholipid metabolism - Chelonus insularis
KEGG pathway cins00564
Class: Metabolism > Lipid metabolism

## Modules complete in this genome
- Phosphatidylcholine (PC) biosynthesis, choline => PC (M00090)
- Phosphatidylethanolamine (PE) biosynthesis, ethanolamine => PE (M00092)
